# Phenylalanine, tyrosine and tryptophan biosynthesis - Tetrapisispora phaffii
KEGG pathway tpf00400
Organism: Tetrapisispora phaffii (Eukaryotes > Fungi > Ascomycetes > Saccharomycetes)
Projected from a reference pathway through KEGG orthologs, so not all of it need apply to this organism.
Class: Metabolism > Amino acid metabolism

Shikimate pathway, phosphoenolpyruvate + erythrose-4P => chorismate (module M00022, complete in this genome):
1. Phosphoenolpyruvate + D-Erythrose 4-phosphate => 2-Dehydro-3-deoxy-D-arabino-heptonate 7-phosphate. Phosphoenolpyruvate + D-Erythrose 4-phosphate + H2O <=> 2-Dehydro-3-deoxy-D-arabino-heptonate 7-phosphate + Orthophosphate (R01826, EC 2.5.1.54). Catalysed by 3-deoxy-7-phosphoheptulonate synthase: TPHA0B02560 (TPHA_0B02560), TPHA0M01070 (TPHA_0M01070).
2. 2-Dehydro-3-deoxy-D-arabino-heptonate 7-phosphate => 3-Dehydroquinate. 2-Dehydro-3-deoxy-D-arabino-heptonate 7-phosphate <=> 3-Dehydroquinate + Orthophosphate (R03083, EC 4.2.3.4). Catalysed by pentafunctional AROM polypeptide: TPHA0C01060 (TPHA_0C01060).
3. 3-Dehydroquinate <=> 3-Dehydroshikimate. 3-Dehydroquinate <=> 3-Dehydroshikimate + H2O (R03084, EC 4.2.1.10). Catalysed by pentafunctional AROM polypeptide: TPHA0C01060.
4. 3-Dehydroshikimate <=> Shikimate. Shikimate + NADP+ <=> 3-Dehydroshikimate + NADPH + H+ (R02413, EC 1.1.1.25). Catalysed by pentafunctional AROM polypeptide: TPHA0C01060.
5. Shikimate => Shikimate 3-phosphate. ATP + Shikimate <=> ADP + Shikimate 3-phosphate (R02412, EC 2.7.1.71). Catalysed by pentafunctional AROM polypeptide: TPHA0C01060.
6. Shikimate 3-phosphate <=> 5-O-(1-Carboxyvinyl)-3-phosphoshikimate. Phosphoenolpyruvate + Shikimate 3-phosphate <=> Orthophosphate + 5-O-(1-Carboxyvinyl)-3-phosphoshikimate (R03460, EC 2.5.1.19). Catalysed by pentafunctional AROM polypeptide: TPHA0C01060.
7. 5-O-(1-Carboxyvinyl)-3-phosphoshikimate => Chorismate. 5-O-(1-Carboxyvinyl)-3-phosphoshikimate <=> Chorismate + Orthophosphate (R01714, EC 4.2.3.5). Catalysed by chorismate synthase: TPHA0C03560 (TPHA_0C03560).

Tryptophan biosynthesis, chorismate => tryptophan (module M00023, complete in this genome):
1. Chorismate => Anthranilate. Chorismate + Ammonia <=> Anthranilate + Pyruvate + H2O (R00985, EC 4.1.3.27). Catalysed by anthranilate synthase / indole-3-glycerol phosphate synthase: TPHA0O00130 (TPHA_0O00130); anthranilate synthase component I: TPHA0E01000 (TPHA_0E01000). Alternatively: Chorismate + L-Glutamine <=> Anthranilate + Pyruvate + L-Glutamate (R00986, EC 4.1.3.27). Catalysed by anthranilate synthase / indole-3-glycerol phosphate synthase: TPHA0O00130; anthranilate synthase component I: TPHA0E01000.
2. Anthranilate <=> N-(5-Phospho-D-ribosyl)anthranilate. N-(5-Phospho-D-ribosyl)anthranilate + Diphosphate <=> Anthranilate + 5-Phospho-alpha-D-ribose 1-diphosphate (R01073, EC 2.4.2.18). Catalysed by anthranilate phosphoribosyltransferase: TPHA0H01670 (TPHA_0H01670).
3. N-(5-Phospho-D-ribosyl)anthranilate <=> 1-(2-Carboxyphenylamino)-1-deoxy-D-ribulose 5-phosphate (R03509, EC 5.3.1.24). Catalysed by phosphoribosylanthranilate isomerase: TPHA0H00650 (TPHA_0H00650).
4. 1-(2-Carboxyphenylamino)-1-deoxy-D-ribulose 5-phosphate <=> Indoleglycerol phosphate. 1-(2-Carboxyphenylamino)-1-deoxy-D-ribulose 5-phosphate <=> Indoleglycerol phosphate + CO2 + H2O (R03508, EC 4.1.1.48). Catalysed by anthranilate synthase / indole-3-glycerol phosphate synthase: TPHA0O00130.
5. Indoleglycerol phosphate <=> L-Tryptophan. L-Serine + Indoleglycerol phosphate <=> L-Tryptophan + D-Glyceraldehyde 3-phosphate + H2O (R02722, EC 4.2.1.20). Catalysed by tryptophan synthase: TPHA0K01710 (TPHA_0K01710).

Phenylalanine biosynthesis, chorismate => phenylpyruvate => phenylalanine (module M00024, complete in this genome):
1. Chorismate <=> Prephenate (R01715, EC 5.4.99.5). Catalysed by chorismate mutase: TPHA0M01560 (TPHA_0M01560).
2. Prephenate => Phenylpyruvate. Prephenate <=> Phenylpyruvate + H2O + CO2 (R01373, EC 4.2.1.51). Catalysed by prephenate dehydratase: TPHA0A00400 (TPHA_0A00400).
3. Phenylpyruvate <=> L-Phenylalanine. L-Phenylalanine + 2-Oxoglutarate <=> Phenylpyruvate + L-Glutamate (R00694, EC 2.6.1.1, 2.6.1.5, 2.6.1.57, 2.6.1.9). Catalysed by histidinol-phosphate aminotransferase: TPHA0F01260 (TPHA_0F01260); aromatic amino acid aminotransferase I / 2-aminoadipate transaminase: TPHA0D03370 (TPHA_0D03370); aromatic amino acid aminotransferase II: TPHA0O01520 (TPHA_0O01520); aspartate aminotransferase, cytoplasmic: TPHA0G02780 (TPHA_0G02780); aspartate aminotransferase, mitochondrial: TPHA0G03160 (TPHA_0G03160).

Tyrosine biosynthesis, chorismate => HPP => tyrosine (module M00025, complete in this genome):
1. Chorismate <=> Prephenate. Reaction R01715 (TPHA0M01560), as in step 1 of module M00024.
2. Prephenate <=> 3-(4-Hydroxyphenyl)pyruvate. Prephenate + NADP+ <=> 3-(4-Hydroxyphenyl)pyruvate + CO2 + NADPH + H+ (R01730, EC 1.3.1.13). Catalysed by prephenate dehydrogenase (NADP+): TPHA0I01630 (TPHA_0I01630).
3. 3-(4-Hydroxyphenyl)pyruvate <=> L-Tyrosine. L-Tyrosine + 2-Oxoglutarate <=> 3-(4-Hydroxyphenyl)pyruvate + L-Glutamate (R00734, EC 2.6.1.1, 2.6.1.5, 2.6.1.57, 2.6.1.9). Catalysed by histidinol-phosphate aminotransferase: TPHA0F01260; aromatic amino acid aminotransferase I / 2-aminoadipate transaminase: TPHA0D03370; aromatic amino acid aminotransferase II: TPHA0O01520; aspartate aminotransferase, cytoplasmic: TPHA0G02780; aspartate aminotransferase, mitochondrial: TPHA0G03160.

Further reactions:
- L-Arogenate => L-Phenylalanine. L-Arogenate <=> L-Phenylalanine + H2O + CO2 (R00691, EC 4.2.1.51). Catalysed by prephenate dehydratase: TPHA0A00400.
- Phenylpyruvate <=> L-Phenylalanine. L-Phenylalanine + Pyruvate <=> Phenylpyruvate + L-Alanine (R00692, EC 2.6.1.58). Catalysed by aromatic amino acid aminotransferase II: TPHA0O01520.
- L-Tyrosine <=> 3-(4-Hydroxyphenyl)pyruvate. L-Tyrosine + Pyruvate <=> 3-(4-Hydroxyphenyl)pyruvate + L-Alanine (R09254, EC 2.6.1.58). Catalysed by aromatic amino acid aminotransferase II: TPHA0O01520.

Modules complete in this genome:
- Shikimate pathway, phosphoenolpyruvate + erythrose-4P => chorismate (M00022)
- Tryptophan biosynthesis, chorismate => tryptophan (M00023)
- Phenylalanine biosynthesis, chorismate => phenylpyruvate => phenylalanine (M00024)
- Tyrosine biosynthesis, chorismate => HPP => tyrosine (M00025)
